# Solute transport > primary active transport > V-type ATPase complex > membrane V0 subcomplex

Organism: Setaria italica
Source: MapMan bin assignment (PLAZA 5.0)

Solute transport > primary active transport > V-type ATPase complex > membrane V0 subcomplex > subunit a (2):
- Seita.5G371100
- Seita.9G468000

Solute transport > primary active transport > V-type ATPase complex > membrane V0 subcomplex > subunit c (5):
- Seita.3G068300
- Seita.5G221900
- Seita.5G462100
- Seita.7G285900
- Seita.8G049200

Solute transport > primary active transport > V-type ATPase complex > membrane V0 subcomplex > subunit d (1):
Seita.5G255200

Solute transport > primary active transport > V-type ATPase complex > membrane V0 subcomplex > subunit e (1):
- Seita.4G018200

Identifier: 24.1.1.1
Parent bin: Solute transport > primary active transport > V-type ATPase complex
Child terms with annotated genes: Solute transport > primary active transport > V-type ATPase complex > membrane V0 subcomplex > subunit a (2); Solute transport > primary active transport > V-type ATPase complex > membrane V0 subcomplex > subunit c (5); Solute transport > primary active transport > V-type ATPase complex > membrane V0 subcomplex > subunit d (1); Solute transport > primary active transport > V-type ATPase complex > membrane V0 subcomplex > subunit e (1)
